UMP biosynthesis via de novo pathway in Brevibacterium iodinum ATCC 49514

Class: Pyrimidine metabolism. Proteins placed by automatic annotation (unreviewed entries).

Sub-pathway: (S)-dihydroorotate from bicarbonate
Step 1 of 3: carbamoyl-phosphate synthase (glutamine-hydrolyzing) (EC 6.3.5.5); glutaminase (EC 3.5.1.2). Genes: carA (BI49514_00732, A0A2H1I881)
  hydrogencarbonate + L-glutamine + 2 ATP + H2O = carbamoyl phosphate + L-glutamate + 2 ADP + phosphate + 2 H(+) [RHEA:18633]
  L-glutamine + H2O = L-glutamate + NH4(+) [RHEA:15889]
Step 1 of 3: carbamoyl-phosphate synthase (glutamine-hydrolyzing) (EC 6.3.5.5); carbamoyl-phosphate synthase (ammonia) (EC 6.3.4.16). Genes: carB (BI49514_00731, A0A2H1I871)
  hydrogencarbonate + L-glutamine + 2 ATP + H2O = carbamoyl phosphate + L-glutamate + 2 ADP + phosphate + 2 H(+) [RHEA:18633]
  hydrogencarbonate + NH4(+) + 2 ATP = carbamoyl phosphate + 2 ADP + phosphate + 2 H(+) [RHEA:18029]
Step 2 of 3: aspartate carbamoyltransferase (EC 2.1.3.2). Genes: pyrB (BI49514_00735, A0A2H1I8H9)
  carbamoyl phosphate + L-aspartate = N-carbamoyl-L-aspartate + phosphate + H(+) [RHEA:20013]
Step 3 of 3: dihydroorotase (EC 3.5.2.3). Genes: pyrC (BI49514_00734, A0A2H1I868)
  (S)-dihydroorotate + H2O = N-carbamoyl-L-aspartate + H(+) [RHEA:24296]

Sub-pathway: orotate from (S)-dihydroorotate (quinone route)
Step 1 of 1: dihydroorotate dehydrogenase (quinone) (EC 1.3.5.2). Genes: pyrD (BI49514_00553, A0A2H1I218)
  (S)-dihydroorotate + a quinone = orotate + a quinol [RHEA:30187]

Sub-pathway: UMP from orotate
Step 1 of 2: orotate phosphoribosyltransferase (EC 2.4.2.10). Genes: pyrE (BI49514_02887, A0A2H1KC07)
  orotidine 5'-phosphate + diphosphate = orotate + 5-phospho-alpha-D-ribose 1-diphosphate [RHEA:10380]
Step 2 of 2: orotidine-5'-phosphate decarboxylase (EC 4.1.1.23). Genes: BI49514_00730 (A0A2H1I857)
  orotidine 5'-phosphate + H(+) = UMP + CO2 [RHEA:11596]
